Pathway: Tyrosine metabolism - Sinirhodobacter sp. HNIBRBA609
KEGG pathway sinr00350
Organism: Sinirhodobacter sp. HNIBRBA609 (Prokaryotes > Bacteria > Alphaproteobacteria > Paenirhodobacter)
Projected from a reference pathway through KEGG orthologs, so not all of it need apply to this organism.
Class: Metabolism > Amino acid metabolism

Reactions:
* L-Tyrosine <=> 3-(4-Hydroxyphenyl)pyruvate. L-Tyrosine + 2-Oxoglutarate <=> 3-(4-Hydroxyphenyl)pyruvate + L-Glutamate (R00734, EC 2.6.1.1, 2.6.1.9). Catalysed by aspartate aminotransferase: O5O51_09545; aspartate aminotransferase: O5O51_14405; histidinol-phosphate aminotransferase: O5O51_01925, hisC (O5O51_03595).
* 3-Fumarylpyruvate => Pyruvate + Fumarate. 3-Fumarylpyruvate + H2O <=> Fumarate + Pyruvate (R01085, EC 3.7.1.20). Catalysed by fumarylpyruvate hydrolase: O5O51_00925.
* Succinate semialdehyde => Succinate. Succinate semialdehyde + NAD+ + H2O <=> Succinate + NADH + H+ (R00713, EC 1.2.1.16). Catalysed by succinate-semialdehyde dehydrogenase / glutarate-semialdehyde dehydrogenase: O5O51_02040.
* Succinate semialdehyde => Succinate. Succinate semialdehyde + NADP+ + H2O <=> Succinate + NADPH + H+ (R00714, EC 1.2.1.16, 1.2.1.79). Catalysed by succinate-semialdehyde dehydrogenase / glutarate-semialdehyde dehydrogenase: O5O51_02040.
* 3,4-Dihydroxyphenylethyleneglycol <=> 3,4-Dihydroxymandelaldehyde. 3,4-Dihydroxyphenylethyleneglycol + NAD+ <=> 3,4-Dihydroxymandelaldehyde + NADH + H+ (R04880, EC 1.1.1.1). Catalysed by S-(hydroxymethyl)glutathione dehydrogenase / alcohol dehydrogenase: O5O51_02285.
